Organism: Bifidobacterium cuniculi. Proteins placed by automatic annotation (unreviewed entries).

Sub-pathway: AMP from IMP
Step 1 of 2: adenylosuccinate synthase (EC 6.3.4.4). Genes: purA (BCUN_0001, A0A087B3A9)
  IMP + L-aspartate + GTP = N(6)-(1,2-dicarboxyethyl)-AMP + GDP + phosphate + 2 H(+) [RHEA:15753]

Pathway: AMP biosynthesis via de novo pathway (purine metabolism) in Bifidobacterium cuniculi.
